N(7)-methylguanine-tRNA biosynthesis in Alteracholeplasma palmae J233

Class: tRNA modification. Proteins placed by automatic annotation (unreviewed entries).

Member: tRNA (guanine(46)-N(7))-methyltransferase (EC 2.1.1.33). Genes: trmB (BN85405050, U4KKF6)
  guanosine(46) in tRNA + S-adenosyl-L-methionine = N(7)-methylguanosine(46) in tRNA + S-adenosyl-L-homocysteine [RHEA:42708]
